One subsystem of EMBL GEMs Prochlorothrix hollandica PCC 9006 CALU 1027, a genome-scale metabolic model of Prochlorothrix hollandica PCC 9006 CALU 1027: 23 reactions and 25 genes.
The model file names no subsystems; reactions are grouped by the subsystem or pathway that their identifiers have in BiGG, VMH, KEGG or MetaCyc, so a group may be only a fragment of its pathway.

1. Adenylosuccinate synthase, EC 6.3.4.4
   L-Aspartate + GTP + IMP -> N6-(1,2-Dicarboxyethyl)-AMP + GDP + 2 H+ + Phosphate  (cytosol)
   Genes: WP_016925558.1

2. Adenylsuccinate lyase, EC 4.3.2.2
   N6-(1,2-Dicarboxyethyl)-AMP <-> AMP + Fumarate  (cytosol)
   Genes: WP_017712191.1

3. Adenylosuccinate lyase, EC 4.3.2.2
   (S)-2-[5-Amino-1-(5-phospho-D-ribosyl)imidazole-4-carboxamido]succinate <-> 5-Amino-1-(5-Phospho-D-ribosyl)imidazole-4-carboxamide + Fumarate  (cytosol)
   Genes: WP_017712191.1

4. Phosphoribosylaminoimidazolecarboxamide formyltransferase, EC 2.1.2.3
   10-Formyltetrahydrofolate + 5-Amino-1-(5-Phospho-D-ribosyl)imidazole-4-carboxamide <-> 5-Formamido-1-(5-phospho-D-ribosyl)imidazole-4-carboxamide + 5,6,7,8-Tetrahydrofolate  (cytosol)
   Genes: WP_017713720.1

5. IMP cyclohydrolase, EC 3.5.4.10
   H2O + IMP <-> 5-Formamido-1-(5-phospho-D-ribosyl)imidazole-4-carboxamide  (cytosol)
   Genes: WP_017713720.1

6. Phosphoribosylglycinamide formyltransferase, EC 2.1.2.2
   10-Formyltetrahydrofolate + N1-(5-Phospho-D-ribosyl)glycinamide <-> N2-Formyl-N1-(5-phospho-D-ribosyl)glycinamide + H+ + 5,6,7,8-Tetrahydrofolate  (cytosol)
   Genes: WP_081599374.1

7. Phosphoribosylformylglycinamidine synthase, EC 6.3.5.3
   ATP + N2-Formyl-N1-(5-phospho-D-ribosyl)glycinamide + L-Glutamine + H2O -> ADP + 2-(Formamido)-N1-(5-phospho-D-ribosyl)acetamidine + L-Glutamate + H+ + Phosphate  (cytosol)
   Genes: WP_017714207.1

8. Phosphoribosylaminoimidazole synthase, EC 6.3.3.1
   ATP + 2-(Formamido)-N1-(5-phospho-D-ribosyl)acetamidine -> ADP + 5-amino-1-(5-phospho-D-ribosyl)imidazole + 2 H+ + Phosphate  (cytosol)
   Genes: WP_017712722.1

9. Phosphoribosylaminoimidazole carboxylase, EC 6.3.4.18
   5-amino-1-(5-phospho-D-ribosyl)imidazole + ATP + Bicarbonate -> 5-phosphoribosyl-5-carboxyaminoimidazole + ADP + H+ + Phosphate  (cytosol)
   Genes: WP_017711444.1

10. Phosphoribosylaminoimidazole carboxylase (mutase rxn), EC 5.4.99.18
   5-amino-1-(5-phospho-D-ribosyl)imidazole-4-carboxylate <-> 5-phosphoribosyl-5-carboxyaminoimidazole  (cytosol)
   Genes: WP_017711444.1

11. Aspartate carbamoyltransferase, EC 2.1.3.2
   L-Aspartate + Carbamoyl phosphate -> N-Carbamoyl-L-aspartate + H+ + Phosphate  (cytosol)
   Genes: WP_017712727.1

12. Dihydroorotase, EC 3.5.2.3
   (S)-Dihydroorotate + H2O <-> N-Carbamoyl-L-aspartate + H+  (cytosol)
   Genes: WP_017710999.1 or WP_017713808.1

13. CTP synthase (glutamine), EC 6.3.4.2
   ATP + L-Glutamine + H2O + UTP -> ADP + CTP + L-Glutamate + 2 H+ + Phosphate  (cytosol)
   Genes: WP_016925321.1

14. Dihydoorotic acid dehydrogenase  irreversible, EC 1.3.99.11
   (S)-Dihydroorotate + O2 -> Hydrogen peroxide + Orotate  (cytosol)
   Genes: WP_017712414.1

15. Orotate phosphoribosyltransferase, EC 2.4.2.10
   Orotidine 5'-phosphate + Diphosphate <-> Orotate + 5-Phospho-alpha-D-ribose 1-diphosphate  (cytosol)
   Genes: WP_016925504.1 or WP_017713400.1

16. Glutamine phosphoribosyldiphosphate amidotransferase, EC 2.4.2.14
   L-Glutamine + H2O + 5-Phospho-alpha-D-ribose 1-diphosphate -> L-Glutamate + Diphosphate + 5-Phospho-beta-D-ribosylamine  (cytosol)
   Genes: WP_044077361.1

17. Phosphoribosylglycinamide synthase, EC 6.3.4.13
   ATP + Glycine + 5-Phospho-beta-D-ribosylamine <-> ADP + N1-(5-Phospho-D-ribosyl)glycinamide + H+ + Phosphate  (cytosol)
   Genes: WP_026099834.1

18. GAR transformylase-T, EC 2.1.2.-
   ATP + Formate + N1-(5-Phospho-D-ribosyl)glycinamide -> ADP + N2-Formyl-N1-(5-phospho-D-ribosyl)glycinamide + H+ + Phosphate  (cytosol)
   Genes: WP_017713859.1

19. IMP dehydrogenase, EC 1.1.1.205
   H2O + IMP + Nicotinamide adenine dinucleotide -> H+ + Nicotinamide adenine dinucleotide - reduced + Xanthosine 5'-phosphate  (cytosol)
   Genes: WP_017711604.1 or WP_017713654.1 or WP_017714187.1 or WP_081599231.1

20. GMP synthase, EC 6.3.5.2
   ATP + Ammonium + Xanthosine 5'-phosphate -> AMP + GMP + 2 H+ + Diphosphate  (cytosol)
   Genes: WP_017713505.1 or WP_081599503.1

21. GMP synthase, EC 6.3.5.2
   ATP + L-Glutamine + H2O + Xanthosine 5'-phosphate -> AMP + L-Glutamate + GMP + 2 H+ + Diphosphate  (cytosol)
   Genes: WP_017713505.1 or WP_081599503.1

22. Orotidine-5'-phosphate decarboxylase, EC 4.1.1.23
   H+ + Orotidine 5'-phosphate -> CO2 + UMP  (cytosol)
   Genes: WP_017710986.1 or WP_017713400.1

23. Phosphoribosylaminoimidazolesuccinocarboxamide synthase, EC 6.3.2.6
   5-amino-1-(5-phospho-D-ribosyl)imidazole-4-carboxylate + L-Aspartate + ATP -> (S)-2-[5-Amino-1-(5-phospho-D-ribosyl)imidazole-4-carboxamido]succinate + ADP + H+ + Phosphate  (cytosol)
   Genes: WP_017712369.1

Genes: WP_017712191.1, WP_016925558.1, WP_017713720.1, WP_017711444.1, WP_017712727.1, WP_016925321.1, WP_017712414.1, WP_017710999.1, WP_017713808.1, WP_081599374.1, WP_017713859.1, WP_044077361.1, WP_017713505.1, WP_081599503.1, WP_017711604.1, WP_017713654.1, WP_017714187.1, WP_081599231.1, WP_017710986.1, WP_017713400.1, WP_016925504.1, WP_026099834.1, WP_017712722.1, WP_017712369.1, WP_017714207.1

Subsystem: Purine and Pyrimidine Biosynthesis